NAD(+) biosynthesis in Haloarcula japonica DSM 6131

Class: Cofactor biosynthesis. Proteins placed by automatic annotation (unreviewed entries).

Sub-pathway: NAD(+) from deamido-NAD(+) (ammonia route)
Step 1 of 1: NAD(+) synthase (EC 6.3.1.5). Genes: C444_20526 (M0L220), nadE (C444_02126, M0LPA4)
  deamido-NAD(+) + NH4(+) + ATP = AMP + diphosphate + NAD(+) + H(+) [RHEA:21188]

Sub-pathway: NAD(+) from nicotinamide D-ribonucleotide
Step 1 of 1: nicotinamide-nucleotide adenylyltransferase (EC 2.7.7.1). Genes: C444_04577 (M0LJ67)
  beta-nicotinamide D-ribonucleotide + ATP + H(+) = diphosphate + NAD(+) [RHEA:21360]

Sub-pathway: quinolinate from iminoaspartate
Step 1 of 1: quinolinate synthase (EC 2.5.1.72). Genes: nadA (C444_15008, M0L543)
  iminosuccinate + dihydroxyacetone phosphate = quinolinate + phosphate + 2 H2O + H(+) [RHEA:25888]

Sub-pathway: nicotinate D-ribonucleotide from quinolinate
Step 1 of 1: nicotinate-nucleotide diphosphorylase (carboxylating) (EC 2.4.2.19). Genes: C444_15018 (M0L6D2)
  nicotinate beta-D-ribonucleotide + CO2 + diphosphate = quinolinate + 5-phospho-alpha-D-ribose 1-diphosphate + 2 H(+) [RHEA:12733]

Not placed at a step:
Other members. Genes: C444_15013 (M0L526)
